Gluconeogenesis in Rosistilla ulvae

Class: Carbohydrate biosynthesis. Proteins placed by automatic annotation (unreviewed entries).

Member: glucose-6-phosphate isomerase (EC 5.3.1.9). Genes: pgi_1 (EC9_27640, A0A517M109)
  alpha-D-glucose 6-phosphate = beta-D-fructose 6-phosphate [RHEA:11816]
Member: triose-phosphate isomerase (EC 5.3.1.1). Genes: tpiA (EC9_23660, A0A517LZX4)
  D-glyceraldehyde 3-phosphate = dihydroxyacetone phosphate [RHEA:18585]
Member: phosphoenolpyruvate carboxykinase (ATP) (EC 4.1.1.49). Genes: pckA (EC9_16190, A0A517LXT2)
  oxaloacetate + ATP = phosphoenolpyruvate + ADP + CO2 [RHEA:18617]
Member: pyruvate carboxylase (EC 6.4.1.1). Genes: cfiB (EC9_21090, A0A517LZ82)
  hydrogencarbonate + pyruvate + ATP = oxaloacetate + ADP + phosphate + H(+) [RHEA:20844]
